FLNC: predicted functional interactions
Reactome functional interaction network. Organism: Homo sapiens.

FLNC has a predicted functional interaction (classifier score) with FLNA (0.89), FLNB (0.91), MYOZ1 (0.95).